L-cysteine biosynthesis in Galdieria sulphuraria

Class: Amino-acid biosynthesis. Proteins placed by automatic annotation (unreviewed entries).

Sub-pathway: L-cysteine from L-homocysteine and L-serine
Step 1 of 2: cystathionine beta-synthase (EC 4.2.1.22). Genes: Gasu_21070 (M2Y3V7)
  L-homocysteine + L-serine = L,L-cystathionine + H2O [RHEA:10112]

Not placed at a step:
Other members. Genes: Gasu_43310 (M2WVZ1), Gasu_48740 (M2XVW9)
